Ligand: RGMB
Organism: Equus caballus

Receptors in cell-cell communication lists:
- CTLA4: listed by ConnectomeDB2025; inferred from the human pair; PMID 31061392
- NEO1: listed by ConnectomeDB2025; inferred from the human pair; PMID 19944164
- PDCD1LG2: listed by ConnectomeDB2025; inferred from the human pair; PMID 24752301